Tetrahydrofolylpolyglutamate biosynthesis in Marmota marmota marmota

Class: Cofactor biosynthesis. Proteins placed by automatic annotation (unreviewed entries).

Member: tetrahydrofolate synthase (EC 6.3.2.17). Genes: FPGS (A0A8C5ZRX0)
  (6S)-5,6,7,8-tetrahydrofolyl-(gamma-L-Glu)(n) + L-glutamate + ATP = (6S)-5,6,7,8-tetrahydrofolyl-(gamma-L-Glu)(n+1) + ADP + phosphate + H(+) [RHEA:10580]
